# Propanoate metabolism - Neorickettsia risticii
KEGG pathway nri00640
Organism: Neorickettsia risticii (Prokaryotes > Bacteria > Alphaproteobacteria > Neorickettsia)
Genes are placed on KEGG's reference pathway by orthology. The organism may not use every step.
Class: Metabolism > Carbohydrate metabolism

Reactions:
* Propanoyl-CoA => (S)-Methylmalonyl-CoA. ATP + Propanoyl-CoA + HCO3- <=> ADP + Orthophosphate + (S)-Methylmalonyl-CoA (R01859, EC 6.4.1.3). Catalysed by propionyl-CoA carboxylase alpha subunit: NRI_0781; propionyl-CoA carboxylase beta subunit: NRI_0763.
* (Z)-But-2-ene-1,2,3-tricarboxylate <=> (2S,3R)-3-Hydroxybutane-1,2,3-tricarboxylate. (2S,3R)-3-Hydroxybutane-1,2,3-tricarboxylate <=> (Z)-But-2-ene-1,2,3-tricarboxylate + H2O (R04425, EC 4.2.1.99). Catalysed by aconitate hydratase A / 2-methylisocitrate dehydratase: acnA (NRI_0573).
* Enzyme N6-(dihydrolipoyl)lysine => Enzyme N6-(lipoyl)lysine. Enzyme N6-(dihydrolipoyl)lysine + NAD+ <=> Enzyme N6-(lipoyl)lysine + NADH + H+ (R07618, EC 1.8.1.4). Catalysed by dihydrolipoyl dehydrogenase: lpdA-1 (NRI_0438), lpdA-2 (NRI_0648).
* Succinate <=> Succinyl-CoA. ATP + Succinate + CoA <=> ADP + Orthophosphate + Succinyl-CoA (R00405, EC 6.2.1.5). Catalysed by succinyl-CoA synthetase alpha subunit: NRI_0241; succinyl-CoA synthetase beta subunit: NRI_0242.
